One subsystem of AGORA2 Bacteroides cellulosilyticus ERR2230100, a genome-scale metabolic model of Bacteroides cellulosilyticus ERR2230100, version 2.01: 5 reactions.

reaction | equation | compartment | EC | gene rule | PMID
Beta-glucuronidase, heparin degradation, periplasmatic | H2O + Heparan sulfate degradation product 12 => D-glucuronate + Heparan sulfate degradation product 13 | periplasm | - | - | -
Heparin Lyase I, extracellular, periplasmatic | 2 H2O + heparan sulfate proteoglycan => Glucosamine 2,6-sulfate + 2 H+ + Heparan sulfate degradation product 1 + Heparan sulfate degradation product 2 | periplasm | - | - | -
H+/K+ Gastric/Non-Gastric P-ATPase And ABC ATPase, periplasmatic | ATP [cytosol] + H2O [cytosol] + potassium [periplasm] => ADP [cytosol] + H+ [periplasm] + potassium [cytosol] + phosphate [cytosol] | several | 3.6.3.10, 3.6.3.12 | - | -
Beta-2-1 fructan degradation, extracellular, periplasmatic | 4 H2O + Kestopentaose (4 fru, 1 glc inulin-type fructo-oligosaccharide) => 4 D-Fructose + D-glucose | periplasm | - | - | -
Xyluglucan degradation, gut microbiota specific, periplasmatic | 1133 H2O + Xyloglucan => 6 L-arabinose + 60 L-fucose + 108 D-Galactose + 600 D-glucose + 360 aldehydo-D-xylose | periplasm | - | - | -

Subsystem: Drug metabolism